Organism: Marchantia polymorpha
Source: MapMan bin assignment (MapMan store resource 538)

Genes assigned to this bin (1):
- mapoly0097s0078

MapMan bin: Vesicle trafficking > multi-pathway trafficking regulation > vesicle tethering > Golgin-mediated tethering > golgin (GC6)
Identifier: 22.5.2.10.7
Parent bin: Vesicle trafficking > multi-pathway trafficking regulation > vesicle tethering > Golgin-mediated tethering
